Pathway: Lysine degradation - Puntigrus tetrazona (Sumatra barb)
KEGG pathway ptet00310
Organism: Puntigrus tetrazona (Sumatra barb) (Eukaryotes > Animals > Fishes > Cypriniformes)
Projected from a reference pathway through KEGG orthologs, so not all of it need apply to this organism.
Class: Metabolism > Amino acid metabolism

## Lysine degradation, lysine => saccharopine => acetoacetyl-CoA (module M00032, complete in this genome)
Step 1: L-Lysine => N6-(L-1,3-Dicarboxypropyl)-L-lysine. N6-(L-1,3-Dicarboxypropyl)-L-lysine + NADP+ + H2O <=> L-Lysine + 2-Oxoglutarate + NADPH + H+ (R00716, EC 1.5.1.8). Catalysed by alpha-aminoadipic semialdehyde synthase: aass (122330775).
Step 2: N6-(L-1,3-Dicarboxypropyl)-L-lysine <=> L-2-Aminoadipate 6-semialdehyde. N6-(L-1,3-Dicarboxypropyl)-L-lysine + NAD+ + H2O <=> L-Glutamate + L-2-Aminoadipate 6-semialdehyde + NADH + H+ (R02313, EC 1.5.1.9). Catalysed by alpha-aminoadipic semialdehyde synthase: aass.
Step 3: L-2-Aminoadipate 6-semialdehyde => L-2-Aminoadipate. L-2-Aminoadipate 6-semialdehyde + NAD+ + H2O <=> L-2-Aminoadipate + NADH + H+ (R03102, EC 1.2.1.31). Catalysed by aldehyde dehydrogenase family 7 member A1: aldh7a1 (122353064). Alternatively: L-2-Aminoadipate 6-semialdehyde + NADP+ + H2O <=> L-2-Aminoadipate + NADPH + H+ (R03103, EC 1.2.1.31). Catalysed by aldehyde dehydrogenase family 7 member A1: aldh7a1.
Step 4: L-2-Aminoadipate <=> 2-Oxoadipate. L-2-Aminoadipate + 2-Oxoglutarate <=> 2-Oxoadipate + L-Glutamate (R01939, EC 2.6.1.39). Catalysed by kynurenine/2-aminoadipate aminotransferase: aadat (122348634).
Step 5: 2-Oxoadipate + Enzyme N6-(lipoyl)lysine => [Dihydrolipoyllysine-residue succinyltransferase] S-glutaryldihydrolipoyllysine. 2-Oxoadipate + Enzyme N6-(lipoyl)lysine <=> [Dihydrolipoyllysine-residue succinyltransferase] S-glutaryldihydrolipoyllysine + CO2 (R01940, EC 1.2.4.-). Catalysed by 2-oxoadipate dehydrogenase E1 component: dhtkd1 (122331000). Alternatively: 2-Oxoadipate + Thiamin diphosphate <=> 4-Carboxy-1-hydroxybutyryl-ThPP + CO2 (R13166, EC 1.2.4.-). Catalysed by 2-oxoadipate dehydrogenase E1 component: dhtkd1. Then: 4-Carboxy-1-hydroxybutyryl-ThPP + Enzyme N6-(lipoyl)lysine <=> [Dihydrolipoyllysine-residue succinyltransferase] S-glutaryldihydrolipoyllysine + Thiamin diphosphate (R13167, EC 1.2.4.-). Catalysed by 2-oxoadipate dehydrogenase E1 component: dhtkd1.
Step 6: [Dihydrolipoyllysine-residue succinyltransferase] S-glutaryldihydrolipoyllysine => Glutaryl-CoA. Glutaryl-CoA + Enzyme N6-(dihydrolipoyl)lysine <=> CoA + [Dihydrolipoyllysine-residue succinyltransferase] S-glutaryldihydrolipoyllysine (R02571, EC 2.3.1.61). Catalysed by 2-oxoglutarate dehydrogenase E2 component (dihydrolipoamide succinyltransferase): dlst (122361891).
- Alternative to steps 5-6: 2-Oxoadipate => Glutaryl-CoA. 2-Oxoadipate + CoA + NAD+ <=> Glutaryl-CoA + CO2 + NADH + H+ (R01933, EC 1.2.1.-). Catalysed by dihydrolipoyl dehydrogenase: dldh (122331108); 2-oxoglutarate dehydrogenase E2 component (dihydrolipoamide succinyltransferase): dlst; 2-oxoadipate dehydrogenase E1 component: dhtkd1.
Step 7: New starting compound: Enzyme N6-(dihydrolipoyl)lysine => Enzyme N6-(lipoyl)lysine. Enzyme N6-(dihydrolipoyl)lysine + NAD+ <=> Enzyme N6-(lipoyl)lysine + NADH + H+ (R07618, EC 1.8.1.4). Catalysed by dihydrolipoyl dehydrogenase: dldh.
Step 8: From the product of step 6: Glutaryl-CoA => Crotonoyl-CoA. Glutaryl-CoA + Electron-transferring flavoprotein <=> Crotonoyl-CoA + Reduced electron-transferring flavoprotein + CO2 (R02488, EC 1.3.8.6). Catalysed by glutaryl-CoA dehydrogenase: gcdhb (122339045), gcdha (122347420).
Step 9: Crotonoyl-CoA => (S)-3-Hydroxybutanoyl-CoA. (S)-3-Hydroxybutanoyl-CoA <=> Crotonoyl-CoA + H2O (R03026, EC 4.2.1.17). Catalysed by enoyl-CoA hydratase: echs1 (122356767); enoyl-CoA hydratase / 3-hydroxyacyl-CoA dehydrogenase / 3,2-trans-enoyl-CoA isomerase: ehhadh (122351568); enoyl-CoA hydratase / long-chain 3-hydroxyacyl-CoA dehydrogenase: hadhaa (122324594), hadhab (122362014).
Step 10: (S)-3-Hydroxybutanoyl-CoA <=> Acetoacetyl-CoA. (S)-3-Hydroxybutanoyl-CoA + NAD+ <=> Acetoacetyl-CoA + NADH + H+ (R01975, EC 1.1.1.35). Catalysed by 3-hydroxyacyl-CoA dehydrogenase: 122329644, hadh (122353545); enoyl-CoA hydratase / 3-hydroxyacyl-CoA dehydrogenase / 3,2-trans-enoyl-CoA isomerase: ehhadh.

## Further reactions
- Acetoacetyl-CoA => Acetyl-CoA. 2 Acetyl-CoA <=> CoA + Acetoacetyl-CoA (R00238, EC 2.3.1.9). Catalysed by acetyl-CoA C-acetyltransferase: acat2 (122324307), acat1 (122331821).
- L-Pipecolate => (S)-2,3,4,5-Tetrahydropyridine-2-carboxylate. L-Pipecolate + Oxygen <=> (S)-2,3,4,5-Tetrahydropyridine-2-carboxylate + Hydrogen peroxide (R02204, EC 1.5.3.7). Catalysed by sarcosine oxidase / L-pipecolate oxidase: 122359517.
- Protein lysine => Procollagen 5-hydroxy-L-lysine. Protein lysine + 2-Oxoglutarate + Oxygen <=> Procollagen 5-hydroxy-L-lysine + Succinate + CO2 (R03376, EC 1.14.11.4). Catalysed by procollagen-lysine,2-oxoglutarate 5-dioxygenase 1: plod1a (122351001); procollagen-lysine,2-oxoglutarate 5-dioxygenase 2: plod2 (122329934); lysyl hydroxylase/galactosyltransferase/glucosyltransferase: plod3 (122334528), 122334587.
- Procollagen 5-hydroxy-L-lysine => 5-(D-Galactosyloxy)-L-lysine-procollagen. UDP-alpha-D-galactose + Procollagen 5-hydroxy-L-lysine <=> UDP + 5-(D-Galactosyloxy)-L-lysine-procollagen (R03380, EC 2.4.1.50). Catalysed by collagen beta-1,O-galactosyltransferase: colgalt2a (122324914), 122325173, colgalt1a (122329413), colgalt2b (122350003), 122352369, cercam (122353240); lysyl hydroxylase/galactosyltransferase/glucosyltransferase: plod3, 122334587.
- 5-Phosphooxy-L-lysine => L-2-Aminoadipate 6-semialdehyde. 5-Phosphooxy-L-lysine + H2O <=> L-2-Aminoadipate 6-semialdehyde + Ammonia + Orthophosphate (R10270, EC 4.2.3.134). Catalysed by 5-phosphonooxy-L-lysine phospho-lyase: phykpl (122359304).
- Protein lysine => Protein N6-methyl-L-lysine. Protein lysine + S-Adenosyl-L-methionine <=> Protein N6-methyl-L-lysine + S-Adenosyl-L-homocysteine (R03875, EC 2.1.1.354, 2.1.1.355, 2.1.1.356, 2.1.1.357, 2.1.1.359, 2.1.1.360, 2.1.1.361, 2.1.1.364, 2.1.1.367, 2.1.1.370, 2.1.1.371, 2.1.1.60). Catalysed by [histone H3]-lysine9 N-methyltransferase (ecotropic virus integration site 1 protein): mecom (122359151); [histone H3]-lysine4 N-trimethyltransferase ASH1L: ash1l (122323584); [histone H3]-lysine4 N-trimethyltransferase MLL1: kmt2a (122358751); [histone H3]-lysine4 N-trimethyltransferase MLL2: 122328571, kmt2d (122329050); [histone H3]-lysine4 N-trimethyltransferase MLL3: kmt2cb (122326787), kmt2ca (122329988); [histone H3]-lysine4 N-trimethyltransferase MLL5: kmt2e (122343261); [histone H3]-lysine9 N-trimethyltransferase SUV39H: suv39h1a (122350199), suv39h1b (122350205); [histone H3]-lysine9 N-trimethyltransferase EHMT: ehmt1b (122326935), 122326950, ehmt2 (122335280), ehmt1a (122345917); [histone H3]-lysine4 N-trimethyltransferase SETD1: setd1a (122336438), setd1bb (122350125), setd1ba (122352610); [histone H3]-lysine36 N-trimethyltransferase: setd2 (122360104); [histone H3]-lysine36 N-dimethyltransferase NSD2: nsd2 (122357003); [histone H3]-lysine4 N-dimethyltransferase / [histone H3]-lysine27 N-dimethyltransferase: nsd3 (122352849); [histone H3]-lysine4/36 N-trimethyltransferase SMYD: smyd2b (122324407), smyd1a (122343025), smyd1b (122350368), smyd3 (122361788), smyd2a (122361846); [histone H3]-lysine79 N-trimethyltransferase: dot1l (122327709); [histone H4]-lysine20 N-methyltransferase SETD8: kmt5aa (122333772), kmt5ab (122346190); [histone H3]-lysine27 N-trimethyltransferase EZH2: ezh2 (122329728); [histone H3]-lysine4 N-methyltransferase: setd7 (122357501); [histone H3]-lysine9 N-trimethyltransferase PRDM2: prdm2a (122350373), prdm2b (122354060); [histone H3]-lysine36 N-dimethyltransferase SETMAR: setmar (122354450); [histone H3]-lysine4 N-trimethyltransferase MLL4: kmt2ba (122323526), kmt2bb (122358939); [histone H3]-lysine36 N-dimethyltransferase NSD1: nsd1b (122326499), nsd1a (122357593); [histone H3]-lysine27 N-trimethyltransferase EZH1: ezh1 (122342087); [histone H3]-lysine9 N-trimethyltransferase SETDB2: setdb2 (122351164); calmodulin-lysine N-methyltransferase: camkmt (122357072); [histone H4]-lysine20 N-methyltransferase PRDM6: prdm6 (122350132); [histone H3]-lysine4 N-trimethyltransferase PRDM7/9: prdm9 (122355437); [histone H3]-lysine9 N-methyltransferase: prdm16 (122350912).
- Protein N6-methyl-L-lysine => Protein N6,N6-dimethyl-L-lysine. S-Adenosyl-L-methionine + Protein N6-methyl-L-lysine <=> S-Adenosyl-L-homocysteine + Protein N6,N6-dimethyl-L-lysine (R04866, EC 2.1.1.354, 2.1.1.355, 2.1.1.356, 2.1.1.357, 2.1.1.359, 2.1.1.360, 2.1.1.362, 2.1.1.370, 2.1.1.371, 2.1.1.60). Catalysed by [histone H3]-lysine4 N-trimethyltransferase ASH1L: ash1l; [histone H3]-lysine4 N-trimethyltransferase MLL1: kmt2a; [histone H3]-lysine4 N-trimethyltransferase MLL2: 122328571, kmt2d; [histone H3]-lysine4 N-trimethyltransferase MLL3: kmt2cb, kmt2ca; [histone H3]-lysine4 N-trimethyltransferase MLL5: kmt2e; [histone H3]-lysine9 N-trimethyltransferase SUV39H: suv39h1a, suv39h1b; [histone H3]-lysine9 N-trimethyltransferase EHMT: ehmt1b, 122326950, ehmt2, ehmt1a; [histone H3]-lysine4 N-trimethyltransferase SETD1: setd1a, setd1bb, setd1ba; [histone H3]-lysine36 N-trimethyltransferase: setd2; [histone H3]-lysine36 N-dimethyltransferase NSD2: nsd2; [histone H3]-lysine4 N-dimethyltransferase / [histone H3]-lysine27 N-dimethyltransferase: nsd3; [histone H3]-lysine4/36 N-trimethyltransferase SMYD: smyd2b, smyd1a, smyd1b, smyd3, smyd2a; [histone H3]-lysine79 N-trimethyltransferase: dot1l; [histone H4]-N-methyl-L-lysine20 N-methyltransferase: kmt5b (122362994); [histone H3]-lysine27 N-trimethyltransferase EZH2: ezh2; [histone H3]-lysine9 N-trimethyltransferase PRDM2: prdm2a, prdm2b; [histone H3]-lysine36 N-dimethyltransferase SETMAR: setmar; [histone H3]-lysine4 N-trimethyltransferase MLL4: kmt2ba, kmt2bb; [histone H3]-lysine36 N-dimethyltransferase NSD1: nsd1b, nsd1a; [histone H3]-lysine27 N-trimethyltransferase EZH1: ezh1; [histone H3]-lysine9 N-trimethyltransferase SETDB2: setdb2; calmodulin-lysine N-methyltransferase: camkmt; [histone H3]-lysine4 N-trimethyltransferase PRDM7/9: prdm9.
- Protein N6,N6-dimethyl-L-lysine => Protein N6,N6,N6-trimethyl-L-lysine. S-Adenosyl-L-methionine + Protein N6,N6-dimethyl-L-lysine <=> S-Adenosyl-L-homocysteine + Protein N6,N6,N6-trimethyl-L-lysine (R04867, EC 2.1.1.354, 2.1.1.355, 2.1.1.356, 2.1.1.359, 2.1.1.360, 2.1.1.366, 2.1.1.60). Catalysed by [histone H3]-lysine4 N-trimethyltransferase ASH1L: ash1l; [histone H3]-lysine4 N-trimethyltransferase MLL1: kmt2a; [histone H3]-lysine4 N-trimethyltransferase MLL2: 122328571, kmt2d; [histone H3]-lysine4 N-trimethyltransferase MLL3: kmt2cb, kmt2ca; [histone H3]-lysine4 N-trimethyltransferase MLL5: kmt2e; [histone H3]-lysine9 N-trimethyltransferase SUV39H: suv39h1a, suv39h1b; [histone H3]-lysine9 N-trimethyltransferase EHMT: ehmt1b, 122326950, ehmt2, ehmt1a; [histone H3]-N6,N6-dimethyl-lysine9 N-methyltransferase: setdb1b (122360609); [histone H3]-lysine4 N-trimethyltransferase SETD1: setd1a, setd1bb, setd1ba; [histone H3]-lysine36 N-trimethyltransferase: setd2; [histone H3]-lysine36 N-dimethyltransferase NSD2: nsd2; [histone H3]-lysine4 N-dimethyltransferase / [histone H3]-lysine27 N-dimethyltransferase: nsd3; [histone H3]-lysine4/36 N-trimethyltransferase SMYD: smyd2b, smyd1a, smyd1b, smyd3, smyd2a; [histone H3]-lysine79 N-trimethyltransferase: dot1l; [histone H3]-lysine27 N-trimethyltransferase EZH2: ezh2; [histone H3]-lysine9 N-trimethyltransferase PRDM2: prdm2a, prdm2b; [histone H3]-lysine4 N-trimethyltransferase MLL4: kmt2ba, kmt2bb; [histone H3]-lysine36 N-dimethyltransferase NSD1: nsd1b, nsd1a; [histone H3]-lysine27 N-trimethyltransferase EZH1: ezh1; [histone H3]-lysine9 N-trimethyltransferase SETDB2: setdb2; calmodulin-lysine N-methyltransferase: camkmt; [histone H3]-lysine4 N-trimethyltransferase PRDM7/9: prdm9.
- N6,N6,N6-Trimethyl-L-lysine => (3S)-3-Hydroxy-N6,N6,N6-trimethyl-L-lysine. N6,N6,N6-Trimethyl-L-lysine + 2-Oxoglutarate + Oxygen <=> (3S)-3-Hydroxy-N6,N6,N6-trimethyl-L-lysine + Succinate + CO2 (R03451, EC 1.14.11.8). Catalysed by trimethyllysine dioxygenase: 122326138.
- 4-Trimethylammoniobutanal => 4-Trimethylammoniobutanoate. 4-Trimethylammoniobutanal + NAD+ + H2O <=> 4-Trimethylammoniobutanoate + NADH + H+ (R03283, EC 1.2.1.3, 1.2.1.47). Catalysed by aldehyde dehydrogenase (NAD+): aldh3a2b (122326464), aldh16a1 (122333938), 122345447, aldh3a2a (122359080), aldh3a1 (122359081); aldehyde dehydrogenase family 9 member A1: 122350862, aldh9a1b (122360208); aldehyde dehydrogenase family 7 member A1: aldh7a1.
- 4-Trimethylammoniobutanoate => Carnitine. 4-Trimethylammoniobutanoate + 2-Oxoglutarate + Oxygen <=> Carnitine + Succinate + CO2 (R02397, EC 1.14.11.1). Catalysed by gamma-butyrobetaine dioxygenase: bbox1 (122348672).

## Modules complete in this genome
- Lysine degradation, lysine => saccharopine => acetoacetyl-CoA (M00032)
